somatoform disorder
Mus musculus, Rat Genome Database disease ontology annotations

A disease of mental health that involves physical symptoms suggesting a physical illness where the biological or medical cause of the symptoms is indeterminate.

Identifier: DOID:4737
Synonyms: Briquet syndrome; medically unexplained syndrome; medically unexplained syndromes; physiological malfunction arising from mental factor; psychophysiological disorder; psychophysiological disorders
Parent terms: is a disease of mental health; is a Neurologic Manifestations
Child terms with annotated genes: body dysmorphic disorder (64); neurocirculatory asthenia (15)
Evidence codes: ISO sequence orthology

Genes annotated directly (1):
- Ifna2 (interferon alpha 2): ISO from CTD PMID:12297606

Further genes annotated to more specific terms (78):
Abcb1a Med17 Scn1a Pten Casq2 Kansl1 Satb2 Unc45b Zmynd11 Pgap3 Dock1 Col4a1 Med12 Kmt2a Med13 Dis3l2 Stxbp1 Kat6b Gnas Mecp2 Nrxn1 Brwd3 Kat6a Hspa5 Ryr1
Crebbp Rras2 Nfix Pak3 Lmbrd2 Myt1l Nfib Nrxn2 Slc25a26 Nfia Nsd1 Ctcf Cyb561 Rps6ka3 Shank2 Kdm6a Kmt2d Vcp Prr12 Dennd5a L1cam Pogz Son Setd1a Setd5
Dbh Oprm1 Wac Gabra2 Ppp3ca Actn2 Cdk13 Kdm5c Clcn3 Col2a1 Shank3 Zfp462 Gnb3 Slc6a2 Nexmif Cldn19 Bptf mt-Nd2 Nppb Oprd1 Hivep2 Thoc2 Ash1l Celsr1 Taf1
Tcf4 Med13l Usp9x
